Organism: Petunia axillaris
Source: MapMan bin assignment (PLAZA 5.0)

Genes assigned to this bin (2):
- Peaxi162Scf00051g00034
- Peaxi162Scf00263g00147

MapMan bin: Cell cycle organisation > germline development > male germ cell division > regulatory factor (DAZ)
Identifier: 13.7.1.2
Parent bin: Cell cycle organisation > germline development > male germ cell division
